Linum trigynum (part 2 of 2)

GT4 (27): LTRI10_LOCUS3528 (fragment) [CAL1355792.1]; LTRI10_LOCUS19536 [CAL1377918.1]; LTRI10_LOCUS44087 [CAL1404213.1]; LTRI10_LOCUS8311 [CAL1360908.1]; LTRI10_LOCUS28616 [CAL1387643.1]; LTRI10_LOCUS53919 [CAL1414780.1]; LTRI10_LOCUS20396 [CAL1378844.1]; LTRI10_LOCUS51553 (fragment) [CAL1412245.1]; LTRI10_LOCUS39554 [CAL1399363.1]; LTRI10_LOCUS35166 [CAL1394680.1]; LTRI10_LOCUS11983 [CAL1369303.1]; LTRI10_LOCUS10822 [CAL1366833.1]; LTRI10_LOCUS32704 [CAL1392025.1]; LTRI10_LOCUS30950 [CAL1390142.1]; LTRI10_LOCUS15937 (fragment) [CAL1374045.1]; LTRI10_LOCUS16596 [CAL1374752.1]; LTRI10_LOCUS44313 [CAL1404456.1]; LTRI10_LOCUS25693 [CAL1384492.1]; LTRI10_LOCUS45637 [CAL1405875.1]; LTRI10_LOCUS15702 [CAL1373789.1]; LTRI10_LOCUS6591 [CAL1359080.1]; LTRI10_LOCUS39250 [CAL1399052.1]; LTRI10_LOCUS48779 [CAL1409267.1]; LTRI10_LOCUS5459 [CAL1357861.1]; LTRI10_LOCUS5209 [CAL1357590.1]; LTRI10_LOCUS42137 [CAL1402111.1]; LTRI10_LOCUS7823 [CAL1360383.1]
GT5 (11): LTRI10_LOCUS5357 [CAL1357751.1]; LTRI10_LOCUS32860 [CAL1392196.1]; LTRI10_LOCUS27671 [CAL1386634.1]; LTRI10_LOCUS15644 [CAL1373728.1]; LTRI10_LOCUS44343 [CAL1404489.1]; LTRI10_LOCUS10673 [CAL1366519.1]; LTRI10_LOCUS43141 [CAL1403194.1]; LTRI10_LOCUS44265 [CAL1404406.1]; LTRI10_LOCUS10602 [CAL1366369.1]; LTRI10_LOCUS32817 [CAL1392149.1]; LTRI10_LOCUS53271 [CAL1414084.1]
GT8 (39): LTRI10_LOCUS47005 [CAL1407332.1]; LTRI10_LOCUS24454 [CAL1383167.1]; LTRI10_LOCUS21838 [CAL1380391.1]; LTRI10_LOCUS34539 [CAL1394010.1]; LTRI10_LOCUS39218 [CAL1399018.1]; LTRI10_LOCUS36638 [CAL1396258.1]; LTRI10_LOCUS5284 [CAL1357675.1]; LTRI10_LOCUS51424 [CAL1412108.1]; LTRI10_LOCUS9023 [CAL1361658.1]; LTRI10_LOCUS48430 [CAL1408872.1]; LTRI10_LOCUS25734 [CAL1384536.1]; LTRI10_LOCUS24958 (fragment) [CAL1383699.1]; LTRI10_LOCUS39505 [CAL1399314.1]; LTRI10_LOCUS45240 [CAL1405454.1]; LTRI10_LOCUS24078 [CAL1382768.1]; LTRI10_LOCUS4891 [CAL1357243.1]; LTRI10_LOCUS9675 [CAL1362895.1]; LTRI10_LOCUS33780 [CAL1393186.1]; LTRI10_LOCUS32893 [CAL1392230.1]; LTRI10_LOCUS52935 [CAL1413726.1]; LTRI10_LOCUS13 [CAL1352014.1]; LTRI10_LOCUS20938 [CAL1379418.1]; LTRI10_LOCUS30416 [CAL1389565.1]; LTRI10_LOCUS36459 [CAL1396072.1]; LTRI10_LOCUS50360 [CAL1410978.1]; LTRI10_LOCUS48793 [CAL1409283.1]; LTRI10_LOCUS17603 [CAL1375831.1]; LTRI10_LOCUS41568 [CAL1401515.1]; LTRI10_LOCUS23013 [CAL1381644.1]; LTRI10_LOCUS46406 [CAL1406698.1]; LTRI10_LOCUS37357 [CAL1397026.1]; LTRI10_LOCUS5943 [CAL1358387.1]; LTRI10_LOCUS38852 [CAL1398630.1]; LTRI10_LOCUS32148 [CAL1391425.1]; LTRI10_LOCUS50950 [CAL1411606.1]; LTRI10_LOCUS2199 [CAL1354384.1]; LTRI10_LOCUS31541 [CAL1390779.1]; LTRI10_LOCUS47387 [CAL1407737.1]; LTRI10_LOCUS26075 [CAL1384904.1]
GT10 (4): LTRI10_LOCUS49424 [CAL1409968.1]; LTRI10_LOCUS49556 [CAL1410111.1]; LTRI10_LOCUS30351 [CAL1389499.1]; LTRI10_LOCUS9941 [CAL1363480.1]
GT13 (1): LTRI10_LOCUS39514 [CAL1399323.1]
GT14 (19): LTRI10_LOCUS34545 (fragment) [CAL1394017.1]; LTRI10_LOCUS19039 (fragment) [CAL1377383.1]; LTRI10_LOCUS3803 [CAL1356080.1]; LTRI10_LOCUS4368 [CAL1356688.1]; LTRI10_LOCUS15846 [CAL1373945.1]; LTRI10_LOCUS39311 [CAL1399117.1]; LTRI10_LOCUS3804 (fragment) [CAL1356082.1]; LTRI10_LOCUS5453 (fragment) [CAL1357853.1]; LTRI10_LOCUS1643 [CAL1353770.1]; LTRI10_LOCUS25615 [CAL1384408.1]; LTRI10_LOCUS25616 (fragment) [CAL1384410.1]; LTRI10_LOCUS53725 [CAL1414573.1]; LTRI10_LOCUS1644 (fragment) [CAL1353771.1]; LTRI10_LOCUS19038 [CAL1377382.1]; LTRI10_LOCUS25990 [CAL1384814.1]; LTRI10_LOCUS5452 [CAL1357852.1]; LTRI10_LOCUS46393 (fragment) [CAL1406684.1]; LTRI10_LOCUS34546 [CAL1394016.1]; LTRI10_LOCUS6727 [CAL1359225.1]
GT16 (1): LTRI10_LOCUS3916 [CAL1356200.1]
GT17 (5): LTRI10_LOCUS6654 [CAL1359148.1]; LTRI10_LOCUS7470 [CAL1360009.1]; LTRI10_LOCUS32371 [CAL1391669.1]; LTRI10_LOCUS5757 [CAL1358183.1]; LTRI10_LOCUS35744 [CAL1395302.1]
GT19 (1): LTRI10_LOCUS46938 [CAL1407260.1]
GT20 (10): LTRI10_LOCUS34781 [CAL1394265.1]; LTRI10_LOCUS15239 [CAL1373303.1]; LTRI10_LOCUS40939 [CAL1400836.1]; LTRI10_LOCUS54185 [CAL1415059.1]; LTRI10_LOCUS23182 [CAL1381827.1]; LTRI10_LOCUS27343 [CAL1386272.1]; LTRI10_LOCUS6102 [CAL1358553.1]; LTRI10_LOCUS49858 [CAL1410436.1]; LTRI10_LOCUS40863 (fragment) [CAL1400756.1]; LTRI10_LOCUS10827 [CAL1366843.1]
GT21 (2): LTRI10_LOCUS53465 [CAL1414294.1]; LTRI10_LOCUS7240 [CAL1359770.1]
GT22 (4): LTRI10_LOCUS26190 [CAL1385025.1]; LTRI10_LOCUS1285 [CAL1353382.1]; LTRI10_LOCUS45648 [CAL1405886.1]; LTRI10_LOCUS18673 [CAL1376987.1]
GT24 (2): LTRI10_LOCUS551 [CAL1352591.1]; LTRI10_LOCUS26686 [CAL1385560.1]
GT28 (2): LTRI10_LOCUS989 [CAL1353062.1]; LTRI10_LOCUS53933 [CAL1414796.1]
GT29 (6): LTRI10_LOCUS32071 [CAL1391344.1]; LTRI10_LOCUS38722 [CAL1398491.1]; LTRI10_LOCUS43855 [CAL1403961.1]; LTRI10_LOCUS10962 [CAL1367137.1]; LTRI10_LOCUS30078 [CAL1389201.1]; LTRI10_LOCUS45460 [CAL1405687.1]
GT30 (1): LTRI10_LOCUS38622 [CAL1398388.1]
GT31 (39): LTRI10_LOCUS54224 [CAL1415102.1]; LTRI10_LOCUS16427 [CAL1374570.1]; LTRI10_LOCUS46582 [CAL1406886.1]; LTRI10_LOCUS11361 [CAL1367983.1]; LTRI10_LOCUS28384 [CAL1387393.1]; LTRI10_LOCUS31015 [CAL1390210.1]; LTRI10_LOCUS46718 [CAL1407027.1]; LTRI10_LOCUS52976 [CAL1413769.1]; LTRI10_LOCUS41064 [CAL1400977.1]; LTRI10_LOCUS43214 [CAL1403271.1]; LTRI10_LOCUS46100 [CAL1406367.1]; LTRI10_LOCUS31155 [CAL1390363.1]; LTRI10_LOCUS25801 [CAL1384611.1]; LTRI10_LOCUS16840 [CAL1375013.1]; LTRI10_LOCUS12600 [CAL1370476.1]; LTRI10_LOCUS49220 [CAL1409748.1]; LTRI10_LOCUS17081 [CAL1375273.1]; LTRI10_LOCUS15667 [CAL1373752.1]; LTRI10_LOCUS2036 [CAL1354201.1]; LTRI10_LOCUS31828 [CAL1391082.1]; LTRI10_LOCUS30824 [CAL1390012.1]; LTRI10_LOCUS34421 [CAL1393882.1]; LTRI10_LOCUS42969 [CAL1403003.1]; LTRI10_LOCUS31827 [CAL1391081.1]; LTRI10_LOCUS39257 [CAL1399061.1]; LTRI10_LOCUS31826 [CAL1391080.1]; LTRI10_LOCUS49124 [CAL1409642.1]; LTRI10_LOCUS14647 [CAL1372660.1]; LTRI10_LOCUS28992 [CAL1388044.1]; LTRI10_LOCUS15647 [CAL1373731.1]; LTRI10_LOCUS6053 [CAL1358501.1]; LTRI10_LOCUS52180 [CAL1412922.1]; LTRI10_LOCUS34420 (fragment) [CAL1393880.1]; LTRI10_LOCUS29830 [CAL1388935.1]; LTRI10_LOCUS39088 [CAL1398878.1]; LTRI10_LOCUS46583 (fragment) [CAL1406887.1]; LTRI10_LOCUS38082 [CAL1397812.1]; LTRI10_LOCUS43093 [CAL1403141.1]; LTRI10_LOCUS44624 [CAL1404802.1]
GT32 (7): LTRI10_LOCUS20377 [CAL1378824.1]; LTRI10_LOCUS54043 [CAL1414910.1]; LTRI10_LOCUS14721 [CAL1372741.1]; LTRI10_LOCUS35703 (fragment) [CAL1395260.1]; LTRI10_LOCUS39552 [CAL1399361.1]; LTRI10_LOCUS38194 [CAL1397929.1]; LTRI10_LOCUS17260 (fragment) [CAL1375466.1]
GT33 (1): LTRI10_LOCUS18532 [CAL1376827.1]
GT34 (7): LTRI10_LOCUS48948 [CAL1409450.1]; LTRI10_LOCUS14021 [CAL1371988.1]; LTRI10_LOCUS22306 [CAL1380890.1]; LTRI10_LOCUS22896 [CAL1381520.1]; LTRI10_LOCUS37499 [CAL1397178.1]; LTRI10_LOCUS51168 [CAL1411833.1]; LTRI10_LOCUS52519 [CAL1413274.1]
GT35 (4): LTRI10_LOCUS11453 [CAL1368185.1]; LTRI10_LOCUS42226 [CAL1402208.1]; LTRI10_LOCUS5287 [CAL1357678.1]; LTRI10_LOCUS32890 [CAL1392227.1]
GT37 (21): LTRI10_LOCUS18757 [CAL1377077.1]; LTRI10_LOCUS40127 [CAL1399969.1]; LTRI10_LOCUS18770 [CAL1377091.1]; LTRI10_LOCUS18745 [CAL1377062.1]; LTRI10_LOCUS18753 [CAL1377072.1]; LTRI10_LOCUS18754 (fragment) [CAL1377074.1]; LTRI10_LOCUS18768 [CAL1377089.1]; LTRI10_LOCUS7800 [CAL1360358.1]; LTRI10_LOCUS18736 [CAL1377052.1]; LTRI10_LOCUS19227 [CAL1377588.1]; LTRI10_LOCUS18756 (fragment) [CAL1377076.1]; LTRI10_LOCUS40125 [CAL1399966.1]; LTRI10_LOCUS40129 [CAL1399972.1]; LTRI10_LOCUS18773 [CAL1377095.1]; LTRI10_LOCUS18755 (fragment) [CAL1377075.1]; LTRI10_LOCUS18772 [CAL1377093.1]; LTRI10_LOCUS18734 [CAL1377050.1]; LTRI10_LOCUS18741 (fragment) [CAL1377058.1]; LTRI10_LOCUS40132 [CAL1399975.1]; LTRI10_LOCUS18771 [CAL1377092.1]; LTRI10_LOCUS18739 [CAL1377055.1]
GT41 (4): LTRI10_LOCUS7905 [CAL1360469.1]; LTRI10_LOCUS4475 [CAL1356799.1]; LTRI10_LOCUS35354 [CAL1394884.1]; LTRI10_LOCUS7906 (fragment) [CAL1360470.1]
GT43 (7): LTRI10_LOCUS8782 [CAL1361404.1]; LTRI10_LOCUS36021 (fragment) [CAL1395597.1]; LTRI10_LOCUS22154 [CAL1380728.1]; LTRI10_LOCUS39430 [CAL1399239.1]; LTRI10_LOCUS20783 (fragment) [CAL1379253.1]; LTRI10_LOCUS14125 [CAL1372101.1]; LTRI10_LOCUS20786 (fragment) [CAL1379256.1]
GT47 (49): LTRI10_LOCUS10861 [CAL1366919.1]; LTRI10_LOCUS42429 [CAL1402429.1]; LTRI10_LOCUS27447 [CAL1386386.1]; LTRI10_LOCUS6607 [CAL1359098.1]; LTRI10_LOCUS2729 [CAL1354947.1]; LTRI10_LOCUS27323 [CAL1386246.1]; LTRI10_LOCUS6604 [CAL1359095.1]; LTRI10_LOCUS41448 [CAL1401388.1]; LTRI10_LOCUS17159 (fragment) [CAL1375359.1]; LTRI10_LOCUS41941 [CAL1401903.1]; LTRI10_LOCUS44016 [CAL1404134.1]; LTRI10_LOCUS53498 [CAL1414329.1]; LTRI10_LOCUS23777 [CAL1382455.1]; LTRI10_LOCUS44052 [CAL1404174.1]; LTRI10_LOCUS53501 [CAL1414332.1]; LTRI10_LOCUS27448 [CAL1386388.1]; LTRI10_LOCUS38645 [CAL1398411.1]; LTRI10_LOCUS46021 [CAL1406285.1]; LTRI10_LOCUS51939 [CAL1412663.1]; LTRI10_LOCUS44235 [CAL1404373.1]; LTRI10_LOCUS23573 [CAL1382238.1]; LTRI10_LOCUS4349 [CAL1356669.1]; LTRI10_LOCUS11533 [CAL1368357.1]; LTRI10_LOCUS47615 [CAL1407984.1]; LTRI10_LOCUS11535 [CAL1368361.1]; LTRI10_LOCUS45401 [CAL1405627.1]; LTRI10_LOCUS52739 [CAL1413513.1]; LTRI10_LOCUS1235 [CAL1353331.1]; LTRI10_LOCUS40252 [CAL1400102.1]; LTRI10_LOCUS13537 (fragment) [CAL1371474.1]; LTRI10_LOCUS10888 (fragment) [CAL1366981.1]; LTRI10_LOCUS17158 [CAL1375358.1]; LTRI10_LOCUS7201 [CAL1359729.1]; LTRI10_LOCUS47614 [CAL1407983.1]; LTRI10_LOCUS16845 [CAL1375019.1]; LTRI10_LOCUS9640 [CAL1362825.1]; LTRI10_LOCUS17472 [CAL1375690.1]; LTRI10_LOCUS30123 [CAL1389251.1]; LTRI10_LOCUS44927 (fragment) [CAL1405121.1]; LTRI10_LOCUS25430 [CAL1384204.1]; LTRI10_LOCUS8425 [CAL1361027.1]; LTRI10_LOCUS53918 [CAL1414779.1]; LTRI10_LOCUS4756 [CAL1357099.1]; LTRI10_LOCUS42531 (fragment) [CAL1402541.1]; LTRI10_LOCUS24652 [CAL1383373.1]; LTRI10_LOCUS19113 [CAL1377461.1]; LTRI10_LOCUS4190 [CAL1356486.1]; LTRI10_LOCUS37734 [CAL1397435.1]; LTRI10_LOCUS52299 [CAL1413045.1]
GT48 (12): LTRI10_LOCUS15193 [CAL1373253.1]; LTRI10_LOCUS5894 [CAL1358336.1]; LTRI10_LOCUS34812 [CAL1394298.1]; LTRI10_LOCUS48788 [CAL1409277.1]; LTRI10_LOCUS21293 (fragment) [CAL1379798.1]; LTRI10_LOCUS34591 [CAL1394065.1]; LTRI10_LOCUS29926 [CAL1389036.1]; LTRI10_LOCUS21294 (fragment) [CAL1379799.1]; LTRI10_LOCUS31606 [CAL1390847.1]; LTRI10_LOCUS27243 (fragment) [CAL1386159.1]; LTRI10_LOCUS32221 [CAL1391502.1]; LTRI10_LOCUS46287 [CAL1406570.1]
GT50 (3): LTRI10_LOCUS43689 [CAL1403784.1]; LTRI10_LOCUS11078 (fragment) [CAL1367377.1]; LTRI10_LOCUS11079 [CAL1367375.1]
GT57 (2): LTRI10_LOCUS31256 [CAL1390472.1]; LTRI10_LOCUS31474 [CAL1390710.1]
GT58 (2): LTRI10_LOCUS48019 [CAL1408425.1]; LTRI10_LOCUS33058 [CAL1392411.1]
GT59 (1): LTRI10_LOCUS12102 [CAL1369549.1]
GT61 (18): LTRI10_LOCUS7756 [CAL1360314.1]; LTRI10_LOCUS7757 [CAL1360315.1]; LTRI10_LOCUS45323 [CAL1405543.1]; LTRI10_LOCUS31601 (fragment) [CAL1390842.1]; LTRI10_LOCUS3444 (fragment) [CAL1355699.1]; LTRI10_LOCUS25873 [CAL1384687.1]; LTRI10_LOCUS31600 [CAL1390841.1]; LTRI10_LOCUS26815 [CAL1385698.1]; LTRI10_LOCUS45317 [CAL1405536.1]; LTRI10_LOCUS31598 [CAL1390839.1]; LTRI10_LOCUS31650 [CAL1390894.1]; LTRI10_LOCUS31651 [CAL1390895.1]; LTRI10_LOCUS1892 [CAL1354035.1]; LTRI10_LOCUS40133 [CAL1399976.1]; LTRI10_LOCUS380 [CAL1352411.1]; LTRI10_LOCUS373 (fragment) [CAL1352403.1]; LTRI10_LOCUS31602 [CAL1390843.1]; LTRI10_LOCUS31599 [CAL1390840.1]
GT64 (7): LTRI10_LOCUS878 [CAL1352946.1]; LTRI10_LOCUS28520 [CAL1387542.1]; LTRI10_LOCUS16531 [CAL1374686.1]; LTRI10_LOCUS13423 [CAL1371352.1]; LTRI10_LOCUS44903 (fragment) [CAL1405095.1]; LTRI10_LOCUS16014 [CAL1374127.1]; LTRI10_LOCUS37038 (fragment) [CAL1396683.1]
GT66 (3): LTRI10_LOCUS7227 [CAL1359757.1]; LTRI10_LOCUS12044 [CAL1369429.1]; LTRI10_LOCUS53490 [CAL1414321.1]
GT75 (10): LTRI10_LOCUS26791 [CAL1385674.1]; LTRI10_LOCUS30436 [CAL1389587.1]; LTRI10_LOCUS38119 [CAL1397851.1]; LTRI10_LOCUS7604 [CAL1360150.1]; LTRI10_LOCUS441 [CAL1352475.1]; LTRI10_LOCUS35610 [CAL1395157.1]; LTRI10_LOCUS9136 [CAL1361775.1]; LTRI10_LOCUS48124 [CAL1408539.1]; LTRI10_LOCUS32999 [CAL1392344.1]; LTRI10_LOCUS51602 [CAL1412298.1]
GT76 (1): LTRI10_LOCUS40624 [CAL1400498.1]
GT77 (20): LTRI10_LOCUS35654 [CAL1395207.1]; LTRI10_LOCUS2376 (fragment) [CAL1354575.1]; LTRI10_LOCUS29767 (fragment) [CAL1388867.1]; LTRI10_LOCUS4578 [CAL1356912.1]; LTRI10_LOCUS18774 [CAL1377096.1]; LTRI10_LOCUS1307 [CAL1353406.1]; LTRI10_LOCUS11970 [CAL1369275.1]; LTRI10_LOCUS11973 [CAL1369281.1]; LTRI10_LOCUS48054 (fragment) [CAL1408467.1]; LTRI10_LOCUS40131 [CAL1399974.1]; LTRI10_LOCUS27738 [CAL1386709.1]; LTRI10_LOCUS38906 [CAL1398688.1]; LTRI10_LOCUS7545 [CAL1360087.1]; LTRI10_LOCUS31687 [CAL1390934.1]; LTRI10_LOCUS15751 [CAL1373844.1]; LTRI10_LOCUS36660 [CAL1396281.1]; LTRI10_LOCUS33148 [CAL1392509.1]; LTRI10_LOCUS29766 (fragment) [CAL1388866.1]; LTRI10_LOCUS5926 (fragment) [CAL1358369.1]; LTRI10_LOCUS50389 [CAL1411010.1]
GT92 (1): LTRI10_LOCUS42576 (fragment) [CAL1402587.1]
GT95 (4): LTRI10_LOCUS28973 [CAL1388024.1]; LTRI10_LOCUS43548 [CAL1403633.1]; LTRI10_LOCUS16826 [CAL1374998.1]; LTRI10_LOCUS34940 (fragment) [CAL1394436.1]
GT96+GT96 (2): LTRI10_LOCUS32289 [CAL1391575.1]; LTRI10_LOCUS5829 [CAL1358265.1]
GT106 (47): LTRI10_LOCUS5106 [CAL1357479.1]; LTRI10_LOCUS14222 [CAL1372200.1]; LTRI10_LOCUS29880 [CAL1388989.1]; LTRI10_LOCUS32975 [CAL1392317.1]; LTRI10_LOCUS24966 [CAL1383708.1]; LTRI10_LOCUS37045 (fragment) [CAL1396690.1]; LTRI10_LOCUS37852 [CAL1397564.1]; LTRI10_LOCUS9355 [CAL1362217.1]; LTRI10_LOCUS27830 [CAL1386813.1]; LTRI10_LOCUS35776 [CAL1395335.1]; LTRI10_LOCUS48147 [CAL1408565.1]; LTRI10_LOCUS35719 [CAL1395276.1]; LTRI10_LOCUS49403 [CAL1409947.1]; LTRI10_LOCUS25698 [CAL1384497.1]; LTRI10_LOCUS29946 [CAL1389059.1]; LTRI10_LOCUS17621 [CAL1375850.1]; LTRI10_LOCUS7793 [CAL1360351.1]; LTRI10_LOCUS43424 [CAL1403491.1]; LTRI10_LOCUS53117 [CAL1413922.1]; LTRI10_LOCUS14905 [CAL1372942.1]; LTRI10_LOCUS35878 [CAL1395445.1]; LTRI10_LOCUS23023 [CAL1381654.1]; LTRI10_LOCUS15878 [CAL1373982.1]; LTRI10_LOCUS4267 [CAL1356573.1]; LTRI10_LOCUS40999 [CAL1400899.1]; LTRI10_LOCUS2315 [CAL1354511.1]; LTRI10_LOCUS19156 [CAL1377508.1]; LTRI10_LOCUS38445 [CAL1398201.1]; LTRI10_LOCUS41602 [CAL1401549.1]; LTRI10_LOCUS35478 [CAL1395018.1]; LTRI10_LOCUS35721 [CAL1395278.1]; LTRI10_LOCUS51705 [CAL1412406.1]; LTRI10_LOCUS35653 [CAL1395206.1]; LTRI10_LOCUS7542 [CAL1360084.1]; LTRI10_LOCUS30400 [CAL1389549.1]; LTRI10_LOCUS21211 [CAL1379708.1]; LTRI10_LOCUS16496 [CAL1374649.1]; LTRI10_LOCUS23707 [CAL1382380.1]; LTRI10_LOCUS23100 (fragment) [CAL1381740.1]; LTRI10_LOCUS20457 [CAL1378908.1]; LTRI10_LOCUS31096 [CAL1390300.1]; LTRI10_LOCUS3140 [CAL1355373.1]; LTRI10_LOCUS3859 [CAL1356142.1]; LTRI10_LOCUS21322 [CAL1379830.1]; LTRI10_LOCUS49839 [CAL1410416.1]; LTRI10_LOCUS7431 (fragment) [CAL1359969.1]; LTRI10_LOCUS7472 [CAL1360011.1]
GT116 (12): LTRI10_LOCUS14757 [CAL1372781.1]; LTRI10_LOCUS43096 [CAL1403145.1]; LTRI10_LOCUS43097 (fragment) [CAL1403147.1]; LTRI10_LOCUS30975 [CAL1390167.1]; LTRI10_LOCUS38244 [CAL1397984.1]; LTRI10_LOCUS36610 [CAL1396229.1]; LTRI10_LOCUS50341 [CAL1410958.1]; LTRI10_LOCUS9903 [CAL1363400.1]; LTRI10_LOCUS12734 [CAL1370620.1]; LTRI10_LOCUS38342 [CAL1398089.1]; LTRI10_LOCUS49450 [CAL1409996.1]; LTRI10_LOCUS14839 [CAL1372870.1]
GTnc (19): LTRI10_LOCUS8354 (fragment) [CAL1360953.1]; LTRI10_LOCUS21383 [CAL1379895.1]; LTRI10_LOCUS35129 (fragment) [CAL1394639.1]; LTRI10_LOCUS29781 (fragment) [CAL1388881.1]; LTRI10_LOCUS3098 [CAL1355329.1]; LTRI10_LOCUS18183 (fragment) [CAL1376455.1]; LTRI10_LOCUS35026 (fragment) [CAL1394529.1]; LTRI10_LOCUS34206 [CAL1393646.1]; LTRI10_LOCUS5835 [CAL1358271.1]; LTRI10_LOCUS34262 [CAL1393704.1]; LTRI10_LOCUS17730 (fragment) [CAL1375965.1]; LTRI10_LOCUS4418 (fragment) [CAL1356739.1]; LTRI10_LOCUS12803 (fragment) [CAL1370696.1]; LTRI10_LOCUS4902 [CAL1357254.1]; LTRI10_LOCUS18012 [CAL1376268.1]; LTRI10_LOCUS50093 (fragment) [CAL1410694.1]; LTRI10_LOCUS52948 [CAL1413740.1]; LTRI10_LOCUS32282 [CAL1391568.1]; LTRI10_LOCUS49786 (fragment) [CAL1410362.1]
PL1 (28): LTRI10_LOCUS25647 [CAL1384443.1]; LTRI10_LOCUS7392 [CAL1359927.1]; LTRI10_LOCUS11818 [CAL1368953.1]; LTRI10_LOCUS11448 [CAL1368175.1]; LTRI10_LOCUS14961 [CAL1373003.1]; LTRI10_LOCUS4959 [CAL1357315.1]; LTRI10_LOCUS37861 [CAL1397574.1]; LTRI10_LOCUS27994 [CAL1386980.1]; LTRI10_LOCUS46056 (fragment) [CAL1406322.1]; LTRI10_LOCUS31321 [CAL1390541.1]; LTRI10_LOCUS5412 [CAL1357808.1]; LTRI10_LOCUS52665 [CAL1413430.1]; LTRI10_LOCUS45088 [CAL1405294.1]; LTRI10_LOCUS2330 [CAL1354527.1]; LTRI10_LOCUS11819 [CAL1368955.1]; LTRI10_LOCUS28205 [CAL1387207.1]; LTRI10_LOCUS32306 [CAL1391593.1]; LTRI10_LOCUS5814 [CAL1358250.1]; LTRI10_LOCUS16068 [CAL1374186.1]; LTRI10_LOCUS16273 [CAL1374404.1]; LTRI10_LOCUS39363 [CAL1399172.1]; LTRI10_LOCUS11447 [CAL1368173.1]; LTRI10_LOCUS32757 [CAL1392085.1]; LTRI10_LOCUS8960 [CAL1361593.1]; LTRI10_LOCUS7391 [CAL1359926.1]; LTRI10_LOCUS51295 [CAL1411970.1]; LTRI10_LOCUS53006 [CAL1413802.1]; LTRI10_LOCUS38512 [CAL1398272.1]
PL4 (11): LTRI10_LOCUS13939 [CAL1371902.1]; LTRI10_LOCUS11236 [CAL1367707.1]; LTRI10_LOCUS19095 [CAL1377443.1]; LTRI10_LOCUS35970 [CAL1395542.1]; LTRI10_LOCUS46228 [CAL1406508.1]; LTRI10_LOCUS13927 [CAL1371888.1]; LTRI10_LOCUS40241 [CAL1400091.1]; LTRI10_LOCUS37878 [CAL1397592.1]; LTRI10_LOCUS46224 [CAL1406504.1]; LTRI10_LOCUS49535 [CAL1410089.1]; LTRI10_LOCUS35968 [CAL1395540.1]
CE8 (70): LTRI10_LOCUS2280 [CAL1354472.1]; LTRI10_LOCUS4364 [CAL1356684.1]; LTRI10_LOCUS37736 [CAL1397437.1]; LTRI10_LOCUS15184 [CAL1373242.1]; LTRI10_LOCUS27871 [CAL1386855.1]; LTRI10_LOCUS27288 [CAL1386206.1]; LTRI10_LOCUS26620 [CAL1385488.1]; LTRI10_LOCUS47231 [CAL1407571.1]; LTRI10_LOCUS18020 (fragment) [CAL1376277.1]; LTRI10_LOCUS40024 [CAL1399858.1]; LTRI10_LOCUS37833 [CAL1397541.1]; LTRI10_LOCUS10499 [CAL1366136.1]; LTRI10_LOCUS27008 [CAL1385909.1]; LTRI10_LOCUS26619 [CAL1385486.1]; LTRI10_LOCUS12671 [CAL1370555.1]; LTRI10_LOCUS33895 [CAL1393309.1]; LTRI10_LOCUS47343 (fragment) [CAL1407689.1]; LTRI10_LOCUS5063 [CAL1357430.1]; LTRI10_LOCUS37591 (fragment) [CAL1397279.1]; LTRI10_LOCUS45379 [CAL1405601.1]; LTRI10_LOCUS26079 [CAL1384909.1]; LTRI10_LOCUS33896 [CAL1393310.1]; LTRI10_LOCUS43592 [CAL1403681.1]; LTRI10_LOCUS3827 [CAL1356107.1]; LTRI10_LOCUS10043 (fragment) [CAL1363708.1]; LTRI10_LOCUS47235 [CAL1407576.1]; LTRI10_LOCUS44453 [CAL1404616.1]; LTRI10_LOCUS33807 [CAL1393213.1]; LTRI10_LOCUS26621 (fragment) [CAL1385489.1]; LTRI10_LOCUS1412 [CAL1353512.1]; LTRI10_LOCUS52440 (fragment) [CAL1413190.1]; LTRI10_LOCUS30926 (fragment) [CAL1390118.1]; LTRI10_LOCUS1804 [CAL1353942.1]; LTRI10_LOCUS18015 [CAL1376272.1]; LTRI10_LOCUS52443 [CAL1413193.1]; LTRI10_LOCUS8065 [CAL1360642.1]; LTRI10_LOCUS47232 [CAL1407573.1]; LTRI10_LOCUS14983 [CAL1373027.1]; LTRI10_LOCUS17604 [CAL1375832.1]; LTRI10_LOCUS37590 [CAL1397276.1]; LTRI10_LOCUS35089 [CAL1394596.1]; LTRI10_LOCUS18451 [CAL1376741.1]; LTRI10_LOCUS12673 [CAL1370556.1]; LTRI10_LOCUS13625 [CAL1371568.1]; LTRI10_LOCUS48794 [CAL1409284.1]; LTRI10_LOCUS39738 [CAL1399561.1]; LTRI10_LOCUS13624 [CAL1371567.1]; LTRI10_LOCUS30925 [CAL1390117.1]; LTRI10_LOCUS10044 [CAL1363706.1]; LTRI10_LOCUS10500 (fragment) [CAL1366138.1]; LTRI10_LOCUS10560 (fragment) [CAL1366275.1]; LTRI10_LOCUS48589 (fragment) [CAL1409055.1]; LTRI10_LOCUS7258 [CAL1359789.1]; LTRI10_LOCUS15915 [CAL1374023.1]; LTRI10_LOCUS30934 [CAL1390126.1]; LTRI10_LOCUS47233 [CAL1407574.1]; LTRI10_LOCUS25906 [CAL1384722.1]; LTRI10_LOCUS43593 (fragment) [CAL1403682.1]; LTRI10_LOCUS52639 [CAL1413403.1]; LTRI10_LOCUS26112 [CAL1384945.1]; LTRI10_LOCUS30935 [CAL1390127.1]; LTRI10_LOCUS44999 [CAL1405198.1]; LTRI10_LOCUS38954 [CAL1398736.1]; LTRI10_LOCUS13621 [CAL1371564.1]; LTRI10_LOCUS35256 [CAL1394776.1]; LTRI10_LOCUS636 [CAL1352684.1]; LTRI10_LOCUS18019 [CAL1376276.1]; LTRI10_LOCUS53451 [CAL1414280.1]; LTRI10_LOCUS37592 (fragment) [CAL1397281.1]; LTRI10_LOCUS18017 [CAL1376274.1]
CE11 (1): LTRI10_LOCUS23149 [CAL1381794.1]
CE13 (9): LTRI10_LOCUS39303 [CAL1399109.1]; LTRI10_LOCUS27733 [CAL1386703.1]; LTRI10_LOCUS47451 [CAL1407805.1]; LTRI10_LOCUS15737 [CAL1373828.1]; LTRI10_LOCUS15735 [CAL1373826.1]; LTRI10_LOCUS44773 [CAL1404960.1]; LTRI10_LOCUS13283 [CAL1371206.1]; LTRI10_LOCUS39007 [CAL1398794.1]; LTRI10_LOCUS33742 [CAL1393148.1]
AA1 (29): LTRI10_LOCUS11693 [CAL1368689.1]; LTRI10_LOCUS20470 [CAL1378921.1]; LTRI10_LOCUS45339 [CAL1405559.1]; LTRI10_LOCUS49272 [CAL1409802.1]; LTRI10_LOCUS12242 [CAL1369847.1]; LTRI10_LOCUS28705 [CAL1387741.1]; LTRI10_LOCUS724 [CAL1352781.1]; LTRI10_LOCUS43193 [CAL1403248.1]; LTRI10_LOCUS597 (fragment) [CAL1352639.1]; LTRI10_LOCUS16647 [CAL1374805.1]; LTRI10_LOCUS7367 [CAL1359901.1]; LTRI10_LOCUS467 [CAL1352501.1]; LTRI10_LOCUS43492 [CAL1403571.1]; LTRI10_LOCUS26770 [CAL1385650.1]; LTRI10_LOCUS11694 [CAL1368693.1]; LTRI10_LOCUS16646 [CAL1374804.1]; LTRI10_LOCUS28489 [CAL1387508.1]; LTRI10_LOCUS42247 [CAL1402233.1]; LTRI10_LOCUS43194 [CAL1403249.1]; LTRI10_LOCUS11692 (fragment) [CAL1368691.1]; LTRI10_LOCUS11690 (fragment) [CAL1368685.1]; LTRI10_LOCUS466 [CAL1352500.1]; LTRI10_LOCUS26773 [CAL1385653.1]; LTRI10_LOCUS31688 [CAL1390935.1]; LTRI10_LOCUS38803 [CAL1398577.1]; LTRI10_LOCUS42005 [CAL1401971.1]; LTRI10_LOCUS11689 [CAL1368683.1]; LTRI10_LOCUS39278 [CAL1399084.1]; LTRI10_LOCUS49271 [CAL1409801.1]
AA2 (9): LTRI10_LOCUS16866 [CAL1375040.1]; LTRI10_LOCUS39410 [CAL1399219.1]; LTRI10_LOCUS43245 [CAL1403302.1]; LTRI10_LOCUS29493 [CAL1388568.1]; LTRI10_LOCUS50028 (fragment) [CAL1410625.1]; LTRI10_LOCUS8526 [CAL1361135.1]; LTRI10_LOCUS45776 [CAL1406022.1]; LTRI10_LOCUS9455 [CAL1362429.1]; LTRI10_LOCUS49678 [CAL1410243.1]
AA3 (5): LTRI10_LOCUS27838 [CAL1386821.1]; LTRI10_LOCUS17263 [CAL1375469.1]; LTRI10_LOCUS13470 [CAL1371402.1]; LTRI10_LOCUS15891 [CAL1373997.1]; LTRI10_LOCUS44875 [CAL1405066.1]
AA5 (12): LTRI10_LOCUS49185 [CAL1409706.1]; LTRI10_LOCUS25283 [CAL1384048.1]; LTRI10_LOCUS53510 [CAL1414344.1]; LTRI10_LOCUS43080 [CAL1403127.1]; LTRI10_LOCUS53509 [CAL1414343.1]; LTRI10_LOCUS53512 [CAL1414346.1]; LTRI10_LOCUS49299 [CAL1409833.1]; LTRI10_LOCUS7083 [CAL1359609.1]; LTRI10_LOCUS53517 [CAL1414351.1]; LTRI10_LOCUS3422 [CAL1355674.1]; LTRI10_LOCUS7084 [CAL1359610.1]; LTRI10_LOCUS53511 [CAL1414345.1]
AA6 (7): LTRI10_LOCUS26172 [CAL1385006.1]; LTRI10_LOCUS39987 [CAL1399819.1]; LTRI10_LOCUS42291 [CAL1402282.1]; LTRI10_LOCUS14562 [CAL1372566.1]; LTRI10_LOCUS37951 [CAL1397671.1]; LTRI10_LOCUS680 [CAL1352734.1]; LTRI10_LOCUS1304 [CAL1353404.1]
AAnc (32): LTRI10_LOCUS41439 [CAL1401379.1]; LTRI10_LOCUS48333 [CAL1408764.1]; LTRI10_LOCUS15098 [CAL1373150.1]; LTRI10_LOCUS9084 [CAL1361720.1]; LTRI10_LOCUS3194 [CAL1355428.1]; LTRI10_LOCUS27174 [CAL1386086.1]; LTRI10_LOCUS48335 [CAL1408766.1]; LTRI10_LOCUS25020 [CAL1383768.1]; LTRI10_LOCUS37877 [CAL1397591.1]; LTRI10_LOCUS21757 [CAL1380303.1]; LTRI10_LOCUS10509 [CAL1366160.1]; LTRI10_LOCUS31395 (fragment) [CAL1390624.1]; LTRI10_LOCUS17466 [CAL1375684.1]; LTRI10_LOCUS38380 [CAL1398131.1]; LTRI10_LOCUS13629 [CAL1371573.1]; LTRI10_LOCUS50394 [CAL1411015.1]; LTRI10_LOCUS4721 [CAL1357062.1]; LTRI10_LOCUS16063 [CAL1374180.1]; LTRI10_LOCUS24595 [CAL1383311.1]; LTRI10_LOCUS16064 [CAL1374181.1]; LTRI10_LOCUS21970 [CAL1380533.1]; LTRI10_LOCUS48334 [CAL1408765.1]; LTRI10_LOCUS46764 [CAL1407076.1]; LTRI10_LOCUS15101 [CAL1373153.1]; LTRI10_LOCUS27715 [CAL1386680.1]; LTRI10_LOCUS21979 [CAL1380542.1]; LTRI10_LOCUS14871 [CAL1372908.1]; LTRI10_LOCUS3326 [CAL1355572.1]; LTRI10_LOCUS45007 [CAL1405206.1]; LTRI10_LOCUS48881 [CAL1409377.1]; LTRI10_LOCUS27179 [CAL1386091.1]; LTRI10_LOCUS10510 [CAL1366162.1]
CBM18 (18): LTRI10_LOCUS49383 [CAL1409925.1]; LTRI10_LOCUS53349 [CAL1414173.1]; LTRI10_LOCUS28712 [CAL1387748.1]; LTRI10_LOCUS23540 [CAL1382201.1]; LTRI10_LOCUS28714 [CAL1387751.1]; LTRI10_LOCUS53352 [CAL1414177.1]; LTRI10_LOCUS10595 [CAL1366355.1]; LTRI10_LOCUS43409 [CAL1403476.1]; LTRI10_LOCUS53345 [CAL1414168.1]; LTRI10_LOCUS15698 [CAL1373785.1]; LTRI10_LOCUS37187 [CAL1396841.1]; LTRI10_LOCUS36243 [CAL1395843.1]; LTRI10_LOCUS10039 [CAL1363698.1]; LTRI10_LOCUS36246 [CAL1395846.1]; LTRI10_LOCUS10040 [CAL1363700.1]; LTRI10_LOCUS15695 [CAL1373782.1]; LTRI10_LOCUS23538 [CAL1382199.1]; LTRI10_LOCUS36244 [CAL1395844.1]
CBM18+CBM18 (3): LTRI10_LOCUS28706 [CAL1387742.1]; LTRI10_LOCUS28474 [CAL1387492.1]; LTRI10_LOCUS28713 [CAL1387749.1]
CBM18+GH19 (3): LTRI10_LOCUS45854 [CAL1406105.1]; LTRI10_LOCUS36791 [CAL1396421.1]; LTRI10_LOCUS11968 [CAL1369271.1]
CBM20 (3): LTRI10_LOCUS44199 [CAL1404334.1]; LTRI10_LOCUS10726 [CAL1366633.1]; LTRI10_LOCUS20367 [CAL1378814.1]
CBM20+CBM20+GH77 (2): LTRI10_LOCUS288 [CAL1352309.1]; LTRI10_LOCUS26905 [CAL1385793.1]
CBM43 (18): LTRI10_LOCUS35558 [CAL1395102.1]; LTRI10_LOCUS47428 [CAL1407780.1]; LTRI10_LOCUS7669 [CAL1360221.1]; LTRI10_LOCUS27016 [CAL1385917.1]; LTRI10_LOCUS27094 [CAL1386002.1]; LTRI10_LOCUS2224 [CAL1354412.1]; LTRI10_LOCUS49924 [CAL1410507.1]; LTRI10_LOCUS25711 [CAL1384510.1]; LTRI10_LOCUS30531 [CAL1389692.1]; LTRI10_LOCUS36097 [CAL1395681.1]; LTRI10_LOCUS30942 [CAL1390134.1]; LTRI10_LOCUS40817 [CAL1400706.1]; LTRI10_LOCUS32062 [CAL1391335.1]; LTRI10_LOCUS12677 [CAL1370560.1]; LTRI10_LOCUS3959 [CAL1356246.1]; LTRI10_LOCUS48863 [CAL1409359.1]; LTRI10_LOCUS42929 [CAL1402963.1]; LTRI10_LOCUS15220 [CAL1373282.1]
CBM43+CBM43 (1): LTRI10_LOCUS1345 [CAL1353444.1]
CBM45+CBM45 (4): LTRI10_LOCUS13853 [CAL1371810.1]; LTRI10_LOCUS14195 [CAL1372172.1]; LTRI10_LOCUS22607 [CAL1381212.1]; LTRI10_LOCUS14194 [CAL1372171.1]
CBM45+CBM45+GH13 (2): LTRI10_LOCUS4961 [CAL1357317.1]; LTRI10_LOCUS53021 [CAL1413818.1]
CBM48 (18): LTRI10_LOCUS32505 [CAL1391815.1]; LTRI10_LOCUS20664 [CAL1379124.1]; LTRI10_LOCUS4946 [CAL1357300.1]; LTRI10_LOCUS5631 [CAL1358047.1]; LTRI10_LOCUS10740 [CAL1366665.1]; LTRI10_LOCUS45137 [CAL1405344.1]; LTRI10_LOCUS23248 [CAL1381896.1]; LTRI10_LOCUS34026 [CAL1393449.1]; LTRI10_LOCUS37549 [CAL1397232.1]; LTRI10_LOCUS52995 [CAL1413791.1]; LTRI10_LOCUS44182 [CAL1404315.1]; LTRI10_LOCUS47058 [CAL1407390.1]; LTRI10_LOCUS70 [CAL1352074.1]; LTRI10_LOCUS52487 [CAL1413240.1]; LTRI10_LOCUS37253 [CAL1396916.1]; LTRI10_LOCUS39501 (fragment) [CAL1399310.1]; LTRI10_LOCUS50829 [CAL1411474.1]; LTRI10_LOCUS27115 [CAL1386025.1]
CBM48+GH13 (7): LTRI10_LOCUS3120 [CAL1355353.1]; LTRI10_LOCUS31087 [CAL1390291.1]; LTRI10_LOCUS38580 [CAL1398344.1]; LTRI10_LOCUS16066 [CAL1374184.1]; LTRI10_LOCUS9285 [CAL1362059.1]; LTRI10_LOCUS5197 [CAL1357578.1]; LTRI10_LOCUS15006 [CAL1373052.1]
CBM50 (9): LTRI10_LOCUS48424 [CAL1408863.1]; LTRI10_LOCUS24546 [CAL1383261.1]; LTRI10_LOCUS51858 [CAL1412573.1]; LTRI10_LOCUS21852 (fragment) [CAL1380407.1]; LTRI10_LOCUS24542 [CAL1383257.1]; LTRI10_LOCUS21385 [CAL1379898.1]; LTRI10_LOCUS51860 [CAL1412576.1]; LTRI10_LOCUS34517 [CAL1393988.1]; LTRI10_LOCUS24545 [CAL1383260.1]
CBM50+CBM50 (1): LTRI10_LOCUS14907 (fragment) [CAL1372944.1]
CBM53+CBM53+CBM53+GT5 (2): LTRI10_LOCUS14644 [CAL1372657.1]; LTRI10_LOCUS38080 [CAL1397810.1]
CBM92+GH5 (1): LTRI10_LOCUS29816 (fragment) [CAL1388921.1]
CBM95+GT92 (2): LTRI10_LOCUS8841 [CAL1361466.1]; LTRI10_LOCUS42575 [CAL1402586.1]
CBMnc (15): LTRI10_LOCUS22459 [CAL1381054.1]; LTRI10_LOCUS40909 [CAL1400806.1]; LTRI10_LOCUS52317 [CAL1413064.1]; LTRI10_LOCUS27355 [CAL1386286.1]; LTRI10_LOCUS31996 [CAL1391264.1]; LTRI10_LOCUS42840 [CAL1402870.1]; LTRI10_LOCUS4138 [CAL1356433.1]; LTRI10_LOCUS33630 [CAL1393028.1]; LTRI10_LOCUS48912 [CAL1409410.1]; LTRI10_LOCUS45330 [CAL1405550.1]; LTRI10_LOCUS19964 [CAL1378378.1]; LTRI10_LOCUS15252 [CAL1373318.1]; LTRI10_LOCUS16860 [CAL1375034.1]; LTRI10_LOCUS13944 [CAL1371909.1]; LTRI10_LOCUS37719 [CAL1397419.1]
CBMnc+CBMnc (1): LTRI10_LOCUS38276 [CAL1398019.1]
CBMnc+CBMnc+CBMnc+CBMnc+GH10 (1): LTRI10_LOCUS36074 [CAL1395656.1]
CBMnc+CBMnc+GH10 (1): LTRI10_LOCUS36073 [CAL1395654.1]
CBMnc+GH10 (3): LTRI10_LOCUS20939 [CAL1379419.1]; LTRI10_LOCUS39212 [CAL1399012.1]; LTRI10_LOCUS39211 [CAL1399011.1]